A KEGG organism pathway
Organism: Fusarium pseudograminearum (Eukaryotes > Fungi > Ascomycetes > Sordariomycetes)
Derived from the reference map by orthology, which does not show that the pathway is active here.

Reaction sequence 1
(1) Tetrahydrofolate <=> 5,10-Methylenetetrahydrofolate. 5,10-Methylenetetrahydrofolate + Glycine + H2O <=> Tetrahydrofolate + L-Serine (R00945, EC 2.1.2.1). Catalysed by glycine hydroxymethyltransferase: FPSE_01006, FPSE_08959, FPSE_10208.
(2) 5,10-Methylenetetrahydrofolate <=> 5,10-Methenyltetrahydrofolate. 5,10-Methylenetetrahydrofolate + NADP+ <=> 5,10-Methenyltetrahydrofolate + NADPH (R01220, EC 1.5.1.5). Catalysed by methylenetetrahydrofolate dehydrogenase (NADP+) / methenyltetrahydrofolate cyclohydrolase / formyltetrahydrofolate synthetase: FPSE_03604. Alternatively: 5,10-Methylenetetrahydrofolate + NAD+ <=> 5,10-Methenyltetrahydrofolate + NADH (R01218, EC 1.5.1.15). Catalysed by methylenetetrahydrofolate dehydrogenase (NAD+): FPSE_00080.
(3) 5,10-Methenyltetrahydrofolate <=> 10-Formyltetrahydrofolate. 5,10-Methenyltetrahydrofolate + H2O <=> 10-Formyltetrahydrofolate + H+ (R01655, EC 3.5.4.9). Catalysed by methylenetetrahydrofolate dehydrogenase (NADP+) / methenyltetrahydrofolate cyclohydrolase / formyltetrahydrofolate synthetase: FPSE_03604.
(4) 10-Formyltetrahydrofolate <=> Tetrahydrofolate. Tetrahydrofolate + Formate + ATP <=> ADP + Orthophosphate + 10-Formyltetrahydrofolate (R00943, EC 6.3.4.3). Catalysed by methylenetetrahydrofolate dehydrogenase (NADP+) / methenyltetrahydrofolate cyclohydrolase / formyltetrahydrofolate synthetase: FPSE_03604.

Reaction sequence 2
(1) L-Methionine => S-Adenosyl-L-methionine. Orthophosphate + Diphosphate + S-Adenosyl-L-methionine <=> ATP + L-Methionine + H2O (R00177, EC 2.5.1.6). Catalysed by S-adenosylmethionine synthetase: FPSE_00084.
(2) S-Adenosyl-L-methionine => S-Adenosyl-L-homocysteine. S-Adenosyl-L-methionine + DNA cytosine <=> S-Adenosyl-L-homocysteine + 5-Methylcytosine in DNA (R04858, EC 2.1.1.37). Catalysed by DNA (cytosine-5)-methyltransferase 1: FPSE_01342, FPSE_11567.
(3) S-Adenosyl-L-homocysteine => L-Homocysteine. S-Adenosyl-L-homocysteine + H2O <=> Adenosine + L-Homocysteine (R00192, EC 3.13.2.1). Catalysed by adenosylhomocysteinase: FPSE_06206.
(4) L-Serine + L-Homocysteine => L-Cystathionine. L-Serine + L-Homocysteine <=> L-Cystathionine + H2O (R01290, EC 4.2.1.22). Catalysed by cystathionine beta-synthase: FPSE_01713.

Further reactions
L-Cystathionine => L-Cysteine. L-Cystathionine + H2O <=> L-Cysteine + Ammonia + 2-Oxobutanoate (R01001, EC 4.4.1.1). Catalysed by cystathionine gamma-lyase: FPSE_01836.
Betaine aldehyde => Betaine. Betaine aldehyde + NAD+ + H2O <=> Betaine + NADH + 2 H+ (R02565, EC 1.2.1.8). Catalysed by betaine-aldehyde dehydrogenase: FPSE_09286.
Betaine aldehyde => Betaine. Betaine aldehyde + NADP+ + H2O <=> Betaine + NADPH + 2 H+ (R02566, EC 1.2.1.8). Catalysed by betaine-aldehyde dehydrogenase: FPSE_09286.
Tetrahydrofolate + N,N-Dimethylglycine => 5,10-Methylenetetrahydrofolate + Sarcosine. N,N-Dimethylglycine + Tetrahydrofolate + Oxygen <=> Sarcosine + 5,10-Methylenetetrahydrofolate + Hydrogen peroxide (R01564, EC 1.5.3.10). Catalysed by dimethylglycine oxidase: FPSE_08388.
Tetrahydrofolate <=> 5,10-Methylenetetrahydrofolate. [Protein]-S8-aminomethyldihydrolipoyllysine + Tetrahydrofolate <=> Dihydrolipoylprotein + 5,10-Methylenetetrahydrofolate + Ammonia (R04125, EC 2.1.2.10). Catalysed by glycine cleavage system T protein (aminomethyltransferase): FPSE_05631.
5,10-Methylenetetrahydrofolate => 5-Methyltetrahydrofolate. 5-Methyltetrahydrofolate + NADP+ <=> 5,10-Methylenetetrahydrofolate + NADPH + H+ (R01224, EC 1.5.1.53). Catalysed by methylenetetrahydrofolate reductase (NADPH): FPSE_04091, FPSE_05848.
5,10-Methylenetetrahydrofolate <=> Dihydrofolate. dUMP + 5,10-Methylenetetrahydrofolate <=> Dihydrofolate + dTMP (R02101, EC 2.1.1.45). Catalysed by thymidylate synthase: FPSE_10728.
Dihydrofolate <=> Tetrahydrofolate. Tetrahydrofolate + NAD+ <=> Dihydrofolate + NADH + H+ (R00936, EC 1.5.1.3). Catalysed by dihydrofolate reductase: FPSE_03170.
Dihydrofolate <=> Tetrahydrofolate. Tetrahydrofolate + NADP+ <=> Dihydrofolate + NADPH + H+ (R00939, EC 1.5.1.3). Catalysed by dihydrofolate reductase: FPSE_03170.
5,10-Methenyltetrahydrofolate => Folinic acid. Folinic acid <=> 5,10-Methenyltetrahydrofolate + H2O (R02300, EC 2.1.2.10). Catalysed by glycine cleavage system T protein (aminomethyltransferase): FPSE_05631.
Folinic acid => 5,10-Methenyltetrahydrofolate. ATP + Folinic acid + H+ <=> ADP + Orthophosphate + 5,10-Methenyltetrahydrofolate (R02301, EC 6.3.3.2). Catalysed by 5-formyltetrahydrofolate cyclo-ligase: FPSE_00862.
5,10-Methenyltetrahydrofolate => Tetrahydrofolate. 5'-Phosphoribosylglycinamide + 5,10-Methenyltetrahydrofolate + H2O <=> 5'-Phosphoribosyl-N-formylglycinamide + Tetrahydrofolate (R04326, EC 2.1.2.2). Catalysed by phosphoribosylglycinamide formyltransferase: FPSE_05038.
10-Formyltetrahydrofolate => Tetrahydrofolate. 10-Formyltetrahydrofolate + H2O <=> Formate + Tetrahydrofolate (R00944, EC 3.5.1.10). Catalysed by formyltetrahydrofolate deformylase: FPSE_07134.
10-Formyltetrahydrofolate <=> Tetrahydrofolate. 10-Formyltetrahydrofolate + 5'-Phosphoribosylglycinamide <=> Tetrahydrofolate + 5'-Phosphoribosyl-N-formylglycinamide (R04325, EC 2.1.2.2). Catalysed by phosphoribosylglycinamide formyltransferase: FPSE_05038.
10-Formyltetrahydrofolate <=> Tetrahydrofolate. 10-Formyltetrahydrofolate + 1-(5'-Phosphoribosyl)-5-amino-4-imidazolecarboxamide <=> Tetrahydrofolate + 1-(5'-Phosphoribosyl)-5-formamido-4-imidazolecarboxamide (R04560, EC 2.1.2.3). Catalysed by phosphoribosylaminoimidazolecarboxamide formyltransferase / IMP cyclohydrolase: FPSE_01461.
L-Homocysteine => L-Methionine. S-Methyl-L-methionine + L-Homocysteine <=> 2 L-Methionine (R11063, EC 2.1.1.10). Catalysed by homocysteine S-methyltransferase: FPSE_07584.
Folate => Tetrahydrofolate. Tetrahydrofolate + 2 NAD+ <=> Folate + 2 NADH + 2 H+ (R00937, EC 1.5.1.3). Catalysed by dihydrofolate reductase: FPSE_03170.
Folate => Tetrahydrofolate. Tetrahydrofolate + 2 NADP+ <=> Folate + 2 NADPH + 2 H+ (R00940, EC 1.5.1.3). Catalysed by dihydrofolate reductase: FPSE_03170.
Folate <=> Dihydrofolate. Dihydrofolate + NAD+ <=> Folate + NADH + H+ (R02235, EC 1.5.1.3). Catalysed by dihydrofolate reductase: FPSE_03170.
Folate <=> Dihydrofolate. Dihydrofolate + NADP+ <=> Folate + NADPH + H+ (R02236, EC 1.5.1.3). Catalysed by dihydrofolate reductase: FPSE_03170.

Other genes on the map
FPSE_08961: hypothetical protein [K00281; EC 1.4.4.2]
FPSE_11031: hypothetical protein [K00382; EC 1.8.1.4]
FPSE_07127: hypothetical protein [K02437]
FPSE_08960: hypothetical protein [K02437]

This pathway is One carbon pool by folate - Fusarium pseudograminearum.
KEGG pathway fpu00670
Class: Metabolism > Metabolism of cofactors and vitamins

Modules complete in this genome
Methionine degradation (M00035)
C1-unit interconversion, eukaryotes (M00141)
Cysteine biosynthesis, homocysteine + serine => cysteine (M00338)
Glycine cleavage system (M00621)
